One subsystem of EMBL GEMs Nocardiopsis salina YIM 90010, a genome-scale metabolic model of Nocardiopsis salina YIM 90010: 4 reactions and 3 genes.
The model file names no subsystems; reactions are grouped by the subsystem or pathway that their identifiers have in BiGG, VMH, KEGG or MetaCyc, so a group may be only a fragment of its pathway.

1. Arginase, EC 3.5.3.1
   L-Arginine + H2O => Urea + L Ornithine  (cytosol)

2. Ornithine transaminase, EC 2.6.1.13
   2-Oxoglutarate + L Ornithine => L-Glutamate + L-Glutamate 5-semialdehyde  (cytosol)
   Genes: WP_017612681.1

3. D alanyl aminopeptidase, EC 3.4.13.22
   D-Alanyl-D-alanine + H2O => 2 D-Alanine  (extracellular space)
   Genes: WP_026118491.1

4. Imidazolonepropionase, EC 3.5.2, 3.5.2.7
   H2O + 4-Imidazolone-5-propanoate => N-Formimidoyl-L-glutamate  (cytosol)
   Genes: WP_026118517.1

Subsystem: Amino acids and related molecules